AGORA2 Stenotrophomonas maltophilia ATCC 19867: Vitamin B6 metabolism
Organism: Stenotrophomonas maltophilia ATCC 19867
15 reactions and 16 genes.

1. Erythrose 4-phosphate dehydrogenase, EC 1.2.1.72
   D-Erythrose 4-phosphate + H2O + NAD+ ⇌ 4-Phospho-D-erythronate + 2 H+ + NADH  (cytosol)
   Genes: 1279018.3.2758.peg

2. Erythronate 4-phosphate (4per) dehydrogenase, EC 1.1.1.290
   4-Phospho-D-erythronate + NAD+ ⇌ H+ + NADH + 2-Oxo-3-hydroxy-4-phosphobutanoate  (cytosol)
   Genes: 1279018.3.1101_4.peg

3. O-Phospho-4-hydroxy-L-threonine:2-oxoglutarate aminotransferase, EC 2.6.1.52
   L-glutamate + 2-Oxo-3-hydroxy-4-phosphobutanoate ⇌ 2-Oxoglutarate + O-Phospho-4-hydroxy-L-threonine  (cytosol)
   Genes: 1279018.3.1660.peg

4. 4-Hydroxy-L-threonine synthase, EC 4.2.3.1
   H2O + O-Phospho-4-hydroxy-L-threonine → 4-Hydroxy-L-threonine + phosphate  (cytosol)
   Genes: thrC or thrC

5. NAD-dependent threonine 4-phosphate dehydrogenase, EC 1.1.1.262
   NAD+ + O-Phospho-4-hydroxy-L-threonine ⇌ 2-Amino-3-oxo-4-phosphonooxybutyrate + H+ + NADH  (cytosol)
   Genes: 1279018.3.1464_6.peg

6. 4-hydroxythreonine-4-phosphate dehydrogenase, EC 1.1.1.262
   2-Amino-3-oxo-4-phosphonooxybutyrate + H+ → 3-Amino-2-oxopropyl phosphate + CO2  (cytosol)
   Genes: pdxA

7. pyridoxine 5-phosphate synthase, EC 2.6.99.2
   3-Amino-2-oxopropyl phosphate + 1-deoxy-D-xylulose 5-phosphate → 2 H2O + H+ + Pyridoxine 5-phosphate + phosphate  (cytosol)
   Genes: 1279018.3.3032.peg

8. Pyridoxine 5-Phosphate Oxidase, EC 1.4.3.5
   O2 + Pyridoxine 5-phosphate → Hydrogen peroxide + Pyridoxal 5-phosphate  (cytosol)
   Genes: 1279018.3.2804.peg

9. pyridoxine 5-phosphate oxidase (anaerboic, EC 1.4.3.5
   NAD+ + Pyridoxine 5-phosphate → H+ + NADH + Pyridoxal 5-phosphate  (cytosol)

10. 4-(phosphonooxy)threonine:NAD oxidoreductase
   NAD+ + O-Phospho-4-hydroxy-L-threonine ⇌ 3-Amino-2-oxopropyl phosphate + CO2 + NADH  (cytosol)
   Genes: pdxA

11. Pyridoxamine Kinase, EC 2.7.1.35
   ATP + Pyridoxamine → ADP + H+ + Pyridoxamine 5-phosphate  (cytosol)
   Genes: (pdxY or pdxY) or (G370_RS0115430 or G370_RS0115430)

12. Pyridoxamine 5-Phosphate Oxidase, EC 1.4.3.5
   H2O + O2 + Pyridoxamine 5-phosphate → Hydrogen peroxide + Ammonium + Pyridoxal 5-phosphate  (cytosol)
   Genes: G370_RS0111655 or pdxH or WP_032955192.1 or G370_RS0103440 or pdxH

13. Pyridoxal Dehydrogenase, EC 1.2.3.8
   H2O + O2 + Pyridoxal → 4-pyridoxate + Hydrogen peroxide  (cytosol)
   Genes: G370_RS0104025

14. Pyridoxal Kinase, EC 2.7.1.35
   ATP + Pyridoxal → ADP + H+ + Pyridoxal 5-phosphate  (cytosol)
   Genes: 1279018.3.902_11.peg

15. Pyridoxine Kinase, EC 2.7.1.35
   ATP + Pyridoxine → ADP + H+ + Pyridoxine 5-phosphate  (cytosol)
   Genes: (pdxY or pdxY) or (G370_RS0115430 or G370_RS0115430)